(R)-mevalonate degradation in Nonlabens marinus S1-08

Class: Metabolic intermediate metabolism. Proteins placed by automatic annotation (unreviewed entries).

Sub-pathway: (S)-3-hydroxy-3-methylglutaryl-CoA from (R)-mevalonate
Step 1 of 1: hydroxymethylglutaryl-CoA reductase (EC 1.1.1.88). Genes: NMS_1434 (W8VVH2)
  (R)-mevalonate + 2 NAD(+) + CoA = (3S)-3-hydroxy-3-methylglutaryl-CoA + 2 NADH + 2 H(+) [RHEA:14833]
